Ectoine biosynthesis in Mycolicibacterium tokaiense

Class: Amine and polyamine biosynthesis. Proteins placed by automatic annotation (unreviewed entries).

Sub-pathway: L-ectoine from L-aspartate 4-semialdehyde
Step 2 of 3: diaminobutyrate acetyltransferase (EC 2.3.1.178). Genes: ectA (NCTC10821_04227, A0A378TLF6)
  L-2,4-diaminobutanoate + acetyl-CoA = (2S)-4-acetamido-2-aminobutanoate + CoA + H(+) [RHEA:16901]
Step 3 of 3: ectoine synthase (EC 4.2.1.108). Genes: ectC (NCTC10821_04225, A0A378TIP6)
  (2S)-4-acetamido-2-aminobutanoate = L-ectoine + H2O [RHEA:17281]
